Organism: Mus musculus (translated from human by orthology)
Evidence: text mining, prediction, high-throughput screens or automatic expansion of pathway diagrams; not curated as such by hand

Text-mined or predicted regulation:
- Transcription factors without a cited paper, each regulates transcription of [this gene product]: Batf, Bcl11a, Chd2, E2f6, Ebf1, Ep300, Irf4, Mef2a, Mef2c, Pax5, Sp1, Spi1, Tcf12, Usf1, Zeb1 [ENCODE-distal]; Bhlhe22, Clock, Hsf1, Klf5, Smad4 [ReMap, DoRothEA confidence D]; Cebpa [HOCOMOCO, PAZAR, DoRothEA confidence C]; Ctcf, E2f4, Ets1, Fos, Hnf4a, Mitf, Prdm14, Stat1, Tfap2c [PAZAR, DoRothEA confidence D]; Egr1 [ENCODE-distal, PAZAR, DoRothEA confidence D]; Nr3c1 [ENCODE-proximal]

Target: Iqce
Identifier: Q6PCQ0
Protein name: IQ domain-containing protein E